Carbohydrate-active enzymes of one genome, by CAZy family (locus or protein name [GenBank protein]).
Glycoside Hydrolases (GH) in 22 proteins; GlycosylTransferases (GT) in 35 proteins; Polysaccharide Lyases (PL) in 2 proteins; Carbohydrate Esterases (CE) in 3 proteins; Carbohydrate-Binding Modules (CBM) in 8 proteins

GH1 (2): BB194_04385 [ASA83648.1]; BB194_05765 [ASA83913.1]
GH2 (1): BB194_03925 [ASA83561.1]
GH3 (1): BB194_03960 [ASA83567.1]
GH13 (3): BB194_09635 [ASA84634.1]; BB194_01480 (TreC) [ASA83136.1]; BB194_03975 [ASA83570.1]
GH23 (1): BB194_05615 [ASA83885.1]
GH25 (2): BB194_04210 [ASA83614.1]; BB194_00885 [ASA83029.1]
GH32 (1): BB194_08675 [ASA84455.1]
GH33 (1): BB194_09675 [ASA84642.1]
GH36 (1): BB194_02920 [ASA83379.1]
GH73 (3): BB194_09570 [ASA84622.1]; BB194_00915 [ASA83035.1]; BB194_06290 [ASA84007.1]
GH77 (1): BB194_07470 (MalQ) [ASA84226.1]
GHnc (2): BB194_00860 [ASA83024.1]; BB194_10845 [ASA84858.1]
GT1 (3): BB194_06115 (fragment) [ASA83972.1]; BB194_06110 [ASA83971.1]; BB194_03795 [ASA83538.1]
GT2 (11): BB194_07385 [ASA84211.1]; BB194_07350 (fragment) [ASA84939.1]; BB194_07995 (fragment) [ASA84323.1]; BB194_06100 [ASA83969.1]; BB194_07335 [ASA84202.1]; BB194_02740 [ASA83348.1]; BB194_06095 [ASA83968.1]; BB194_07390 [ASA84212.1]; BB194_07660 [ASA84262.1]; BB194_07355 [ASA84205.1]; BB194_07550 [ASA84241.1]
GT4 (5): BB194_03985 [ASA83572.1]; BB194_07515 (GtfA) [ASA84235.1]; BB194_07395 [ASA84213.1]; BB194_03980 [ASA83571.1]; BB194_07330 [ASA84201.1]
GT5 (1): BB194_04710 [ASA83712.1]
GT8 (5): BB194_07565 [ASA84244.1]; BB194_07560 [ASA84243.1]; BB194_07555 [ASA84242.1]; BB194_04490 [ASA83669.1]; BB194_07510 (GtfB) [ASA84234.1]
GT28 (1): BB194_03160 [ASA83425.1]
GT35 (1): BB194_07465 [ASA84225.1]
GT51 (3): BB194_01290 [ASA83099.1]; BB194_02070 [ASA83233.1]; BB194_10255 [ASA84746.1]
GT100 (1): BB194_06090 [ASA83967.1]
GT101 (1): BB194_07545 [ASA84240.1]
GT113 (1): BB194_07570 [ASA84245.1]
GT119 (2): BB194_04235 [ASA83619.1]; BB194_03555 [ASA83498.1]
PL12 (1): BB194_09545 (fragment) [ASA84618.1]
CE4 (1): BB194_04550 [ASA83680.1]
CE7 (1): BB194_00285 [ASA82934.1]
CE9 (1): BB194_01910 (NagA) [ASA83201.1]
CBM41+CBM41+CBM48+GH13 (1): BB194_06615 [ASA84071.1]
CBM41+CBM48+GH13 (1): BB194_04690 (PulA) [ASA83708.1]
CBM48+GH13 (1): BB194_04695 [ASA83709.1]
CBM50 (2): BB194_10850 [ASA84859.1]; BB194_00240 [ASA82925.1]
CBM70+PL8 (1): BB194_06520 [ASA84053.1]

This is Streptococcus agalactiae SG-M158.